A KEGG organism pathway
Organism: Gordonia amarae (Prokaryotes > Bacteria > Actinomycetota > Gordonia)
The steps and any description are KEGG's general ones. This genome's genes are matched to them by orthology.
Only part of this genome's gene assignments is listed here.

[Reactions]
  Toluene => o-Cresol. Toluene + Oxygen + NADH + H+ <=> o-Cresol + NAD+ + H2O (R03560, EC 1.14.13.243). Catalysed by phenol/toluene 2-monooxygenase (NADH) P3/A3: GII34_22050; phenol/toluene 2-monooxygenase (NADH) P1/A1: GII34_22060; phenol/toluene 2-monooxygenase (NADH) P2/A2: GII34_22055; phenol/toluene 2-monooxygenase (NADH) P4/A4: GII34_22045; phenol/toluene 2-monooxygenase (NADH) P5/A5: GII34_22040.
  o-Cresol => 2,3-Dihydroxytoluene. o-Cresol + Oxygen + NADH + H+ <=> 2,3-Dihydroxytoluene + NAD+ + H2O (R03608, EC 1.14.13.243). Catalysed by phenol/toluene 2-monooxygenase (NADH) P3/A3: GII34_22050; phenol/toluene 2-monooxygenase (NADH) P1/A1: GII34_22060; phenol/toluene 2-monooxygenase (NADH) P2/A2: GII34_22055; phenol/toluene 2-monooxygenase (NADH) P4/A4: GII34_22045; phenol/toluene 2-monooxygenase (NADH) P5/A5: GII34_22040.
  4-Methylcatechol => 3-Methyl-cis,cis-hexadienedioate. 4-Methylcatechol + Oxygen <=> 3-Methyl-cis,cis-hexadienedioate (R05299, EC 1.13.11.1). Catalysed by catechol 1,2-dioxygenase: GII34_07115, catA (GII34_20380).
  3-Methyl-cis,cis-hexadienedioate => 4-Methylmuconolactone. 4-Methylmuconolactone <=> 3-Methyl-cis,cis-hexadienedioate (R05300, EC 5.5.1.1). Catalysed by muconate cycloisomerase: GII34_07120.
  3-Methyl-cis,cis-hexadienedioate <=> 3-Methylmuconolactone (R09229, EC 5.5.1.1). Catalysed by muconate cycloisomerase: GII34_07120.
  3-Chloro-2-methyldienelactone => 3-Chloro-2-methylmaleylacetate. 3-Chloro-2-methyldienelactone + H2O <=> 3-Chloro-2-methylmaleylacetate (R09220, EC 3.1.1.45). Catalysed by carboxymethylenebutenolidase: GII34_10330.
  2-Chloro-5-methyl-cis-dienelactone => 2-Chloro-5-methylmaleylacetate. 2-Chloro-5-methyl-cis-dienelactone + H2O <=> 2-Chloro-5-methylmaleylacetate (R09222, EC 3.1.1.45). Catalysed by carboxymethylenebutenolidase: GII34_10330.
  2-Chloro-5-methylmaleylacetate => 5-Methylmaleylacetate. 2-Chloro-5-methylmaleylacetate + NADH + H+ <=> 5-Methylmaleylacetate + NAD+ + Hydrochloric acid (R09223, EC 1.3.1.32). Catalysed by maleylacetate reductase: GII34_02380, GII34_07125, GII34_22305.
  5-Methylmaleylacetate => 2-Methyl-3-oxoadipate. 5-Methylmaleylacetate + NADH + H+ <=> 2-Methyl-3-oxoadipate + NAD+ (R09224, EC 1.3.1.32). Catalysed by maleylacetate reductase: GII34_02380, GII34_07125, GII34_22305.

Name of this pathway: Toluene degradation - Gordonia amarae
KEGG pathway gam00623
Class: Metabolism > Xenobiotics biodegradation and metabolism
